DNA replication in Salmonella enterica subsp. enterica serovar Typhimurium str. SL1344

Class: Genetic information processing. Proteins placed by automatic annotation (unreviewed entries).

Member: ribonucleoside-diphosphate reductase (EC 1.17.4.1). Genes: nrdA (SL1344_2246, A0A0H3NDK2), nrdF (SL1344_2793, A0A0H3NGT4), nrdE (SL1344_2792, A0A0H3NQQ6)
  a 2'-deoxyribonucleoside 5'-diphosphate + [thioredoxin]-disulfide + H2O = a ribonucleoside 5'-diphosphate + [thioredoxin]-dithiol [RHEA:23252]
Other members. Genes: nrdB (SL1344_2247, A0A0H3NJJ6)
